# Valine, leucine and isoleucine degradation - Borreliella valaisiana
KEGG pathway bvt00280
Organism: Borreliella valaisiana (Prokaryotes > Bacteria > Spirochaetota > Borreliella)
Projected from a reference pathway through KEGG orthologs, so not all of it need apply to this organism.
Class: Metabolism > Amino acid metabolism

Reactions
Acetyl-CoA <=> Acetoacetyl-CoA. 2 Acetyl-CoA <=> CoA + Acetoacetyl-CoA (R00238, EC 2.3.1.9). Catalysed by acetyl-CoA C-acetyltransferase: P613_00545.
Acetyl-CoA + Acetoacetyl-CoA => (S)-3-Hydroxy-3-methylglutaryl-CoA. (S)-3-Hydroxy-3-methylglutaryl-CoA + CoA <=> Acetyl-CoA + H2O + Acetoacetyl-CoA (R01978, EC 2.3.3.10). Catalysed by hydroxymethylglutaryl-CoA synthase: P613_03490.
